Alanine and aspartate metabolism in Veillonella parvula ACS 068 V Sch12
Subsystem of AGORA2 Veillonella parvula ACS 068 V Sch12, a genome-scale metabolic model of Veillonella parvula ACS 068 V Sch12, version 2.01. It holds 9 reactions and 10 genes.

- L-alanine ⇌ D-alanine in the cytosol. Alanine Racemase (EC 5.1.1.1), encoded by 768727.3.858.peg.
- 2 D-alanine + ATP → ADP + D-Alanyl-D-alanine + H+ + phosphate in the cytosol. D-alanine--D-alanine ligase (EC 6.3.2.4), no gene assigned.
- N-acetyl-L-aspartate(2-) + H2O → Acetate + L-aspartate in the cytosol. N-Acetyl-L-Aspartate Amidohydrolase (EC 3.5.1.15), encoded by HMPREF9323_RS06870.
- L-aspartate + ATP + L-citrulline → AMP + N(omega)-(L-Arginino)succinate + H+ + Diphosphate in the cytosol. Argininosuccinate Synthase (EC 6.3.4.5), encoded by 768727.3.724_23.peg.
- N(omega)-(L-Arginino)succinate ⇌ L-arginine + Fumarate in the cytosol. Argininosuccinate Lyase (EC 4.3.2.1), encoded by 768727.3.1305_25.peg or 768727.3.723_26.peg.
- L-aspartate + ATP + Ammonium → ADP + L-asparagine + H+ + phosphate in the cytosol. L Aspartate ammonia ligase ADP forming, irreversible, encoded by WP_004698474.1.
- L-asparagine + H2O → L-aspartate + Ammonium in the cytosol. L-Asparagine Amidohydrolase / Cyanoamino Acid Metabolism / Nitrogen Metabolism Ec:3.5.1.1 Ec:3.5.1.38, encoded by 768727.3.824_15.peg.
- L-aspartate → Fumarate + Ammonium in the cytosol. L-aspartase (EC 4.3.1.1), encoded by HMPREF9323_RS00045 or WP_004696758.1.
- 2-Oxoglutarate + L-aspartate ⇌ L-glutamate + Oxaloacetate in the cytosol. Aspartate Transaminase (EC 2.6.1.1), encoded by 768727.3.591.peg.